Organism: Pomatostomus ruficeps. Proteins placed by automatic annotation (unreviewed entries).

Sub-pathway: alpha-D-mannose 1-phosphate from D-fructose 6-phosphate
Step 1 of 2: mannose-6-phosphate isomerase (EC 5.3.1.8). Genes: Mpi (POSRUF_R09739, A0A7L2T4A6)
  D-mannose 6-phosphate = D-fructose 6-phosphate [RHEA:12356]
Step 2 of 2: phosphomannomutase (EC 5.4.2.8). Genes: Pmm2 (POSRUF_R06333, A0A7L2T9I1), Pmm1 (POSRUF_R09816, A0A7L2TWY9)
  alpha-D-mannose 1-phosphate = D-mannose 6-phosphate [RHEA:11140]

Not placed at a step:
Other members. Genes: Gmppba (POSRUF_R01442, A0A7L2TS55)

Pathway: GDP-alpha-D-mannose biosynthesis (nucleotide-sugar biosynthesis) in Pomatostomus ruficeps.
